MapMan bin: Cytoskeleton organisation > microfilament network > myosin microfilament-based motor protein activities > class XI myosin
Species: Beta vulgaris
Database: MapMan bin assignment (PLAZA 5.0)
Identifier: 20.2.4.1
Parent bin: Cytoskeleton organisation > microfilament network > myosin microfilament-based motor protein activities

Genes assigned to this bin (7):
EL10Ac7g16386 EL10Ac2g03764 EL10Ac8g19428 EL10Ac8g19151 EL10Ac4g09047 EL10Ac7g17739 EL10Ac5g10429
